Lipoprotein biosynthesis (N-acyl transfer) in Yersinia ruckeri

Class: Protein modification. Proteins placed by automatic annotation (unreviewed entries).

Member: apolipoprotein N-acyltransferase (EC 2.3.1.269). Genes: lnt (NCTC10476_01009, A0A0A8VET5)
  N-terminal S-1,2-diacyl-sn-glyceryl-L-cysteinyl-[lipoprotein] + a glycerophospholipid = N-acyl-S-1,2-diacyl-sn-glyceryl-L-cysteinyl-[lipoprotein] + a 2-acyl-sn-glycero-3-phospholipid + H(+) [RHEA:48228]
